Pathway: PPAR signaling pathway - Sceloporus undulatus (fence lizard)
KEGG pathway sund03320
Organism: Sceloporus undulatus (fence lizard) (Eukaryotes > Animals > Reptiles > Squamata)
The steps and any description are KEGG's general ones. This genome's genes are matched to them by orthology.
Class: Organismal Systems > Endocrine system

Interactions and regulation (reference wiring, genes placed by orthology)
* Key: -> activation, -| inhibition, => induced expression, =| repressed expression, --- binding, -+- dissociation, ..> indirect effect, -/- lost interaction, ... state change.
* Leukotriene B4/8(S)-HETE -> PPARA (phosphorylation)
* 9-cis-Retinoic acid -> RXRA/RXRB (phosphorylation)
* the complex of PPARA + RXRA/RXRB => HMGCS1/121927995 [HMGCS]; APOA1; APOA2; APOC3; APOA5; PLTP; ME3/121917378 [maeB]/121917458 [maeB]; SCD/SCD5; 121930482 [FADS2]; 121927812 [CYP7A1]; NR1H3; DBI; SLC27A1/SLC27A4; LPL; ACSL6 group (ACSL6, ACSL3, ACSL5, ACSL1, ACSL4, ACSBG1, ACSBG2); EHHADH; ACAA1; SCP2; ACOX1 group (ACOX1, ACOX3, 121920729 [ACOX2], 121920730 [ACOX2], 121924949 [ACOX2]); CPT1A/CPT1C/CPT1B; CPT2/121922741 [CPT2]; ACADM; ANGPTL4
* RXRA/RXRB => FABP3; CPT1A/CPT1C/CPT1B; ACADL; LPL; ACOX1 group; ANGPTL4; ILK; PDPK1
* 9(S)-HODE/13(S)-HODE -> PPARG (phosphorylation)
* the complex of PPARG + RXRA/RXRB => SCD/SCD5; NR1H3; 121935066 [CYP27A1]; SLC27A1/SLC27A4; CD36; LPL; OLR1; ACSL6 group; CPT1A/CPT1C/CPT1B; ANGPTL4; PLIN1/PLIN2; 121928603 [FABP4]; 121924774 [ADIPOQ]; SORBS1; 121927281 [MMP1]; PCK1/PCK2; 121922677 [AQP7]; GK

Genes
* 121917378: NADP-dependent malic enzyme-like isoform X1 [K00029; EC 1.1.1.40]
* 121917458: NADP-dependent malic enzyme-like [K00029; EC 1.1.1.40]
* ME3 (121926264): NADP-dependent malic enzyme, mitochondrial isoform X1 [K00029; EC 1.1.1.40]
* ACOX1 (121921210): peroxisomal acyl-coenzyme A oxidase 1 [K00232; EC 1.3.3.6]
* ACOX3 (121931028): peroxisomal acyl-coenzyme A oxidase 3 [K00232; EC 1.3.3.6]
* ACADM (121928878): acyl-CoA dehydrogenase [K00249; EC 1.3.8.7]
* ACADL (121919027): long-chain-acyl-CoA dehydrogenase [K00255; EC 1.3.8.8]
* 121935066: cholestanetriol 26-monooxygenase [K00488; EC 1.14.15.15]
* 121927812: cholesterol 7alpha-monooxygenase [K00489; EC 1.14.14.23]
* SCD (121926636): stearoyl-CoA desaturase (Delta-9 desaturase) [K00507; EC 1.14.19.1]
* SCD5 (121931874): stearoyl-CoA desaturase (Delta-9 desaturase) [K00507; EC 1.14.19.1]
* GK (121926874): glycerol kinase [K00864; EC 2.7.1.30]
* LPL (121920775): lipoprotein lipase [K01059; EC 3.1.1.34]
* 121927281: matrix metalloproteinase-1 (interstitial collagenase) [K01388; EC 3.4.24.7]
* PCK1 (121929649): phosphoenolpyruvate carboxykinase, cytosolic [GTP] isoform X1 [K01596; EC 4.1.1.32]
* PCK2 (121935154): phosphoenolpyruvate carboxykinase [GTP], mitochondrial isoform X1 [K01596; EC 4.1.1.32]
* HMGCS1 (121920230): hydroxymethylglutaryl-CoA synthase [K01641; EC 2.3.3.10]
* 121927995: hydroxymethylglutaryl-CoA synthase [K01641; EC 2.3.3.10]
* ACSL6 (121920381): long-chain-fatty-acid--CoA ligase 6 [K01897; EC 6.2.1.3]
* ACSL3 (121924683): long-chain-fatty-acid--CoA ligase 3 [K01897; EC 6.2.1.3]
* ACSL5 (121926861): long-chain-fatty-acid--CoA ligase 5 [K01897; EC 6.2.1.3]
* ACSL1 (121931393): long-chain-fatty-acid--CoA ligase 1 isoform X1 [K01897; EC 6.2.1.3]
* ACSL4 (121936726): long-chain-fatty-acid--CoA ligase 4 isoform X1 [K01897; EC 6.2.1.3]
* SORBS1 (121925325): sorbin and SH3 domain-containing protein 1 isoform X1 [K06086]
* CD36 (121930698): platelet glycoprotein 4 [K06259]
* ILK (121926893): integrin-linked protein kinase [K06272; EC 2.7.11.1]
* PDPK1 (121914625): 3-phosphoinositide-dependent protein kinase 1 isoform X1 [K06276; EC 2.7.11.1]
* PPARA (121931327): peroxisome proliferator-activated receptor alpha [K07294]
* 121924774: adiponectin-like [K07296]
* ACAA1 (121933061): 3-ketoacyl-CoA thiolase, peroxisomal [K07513; EC 2.3.1.16]
* EHHADH (121927038): peroxisomal bifunctional enzyme [K07514; EC 4.2.1.17, 1.1.1.35, 5.3.3.8]
* RXRA (121936176): retinoic acid receptor RXR-alpha isoform X1 [K08524]
* RXRB (121921590): retinoic acid receptor RXR-beta isoform X1 [K08525]
* PPARG (121923490): peroxisome proliferator-activated receptor gamma [K08530]
* NR1H3 (121922620): oxysterols receptor LXR-alpha isoform X1 [K08536]
* SLC27A1 (121921753): solute carrier family 27 (fatty acid transporter), member 1/4 [K08745; EC 6.2.1.-]
* SLC27A4 (121936522): solute carrier family 27 (fatty acid transporter), member 1/4 [K08745; EC 6.2.1.-]
* 121934323: very long-chain acyl-CoA synthetase-like isoform X1 [K08746; EC 6.2.1.-, 6.2.1.3]
* 121934324: very long-chain acyl-CoA synthetase-like [K08746; EC 6.2.1.-, 6.2.1.3]
* 121934325: very long-chain acyl-CoA synthetase-like [K08746; EC 6.2.1.-, 6.2.1.3]
* SLC27A6 (121923732): solute carrier family 27 (fatty acid transporter), member 6 [K08749]
* FABP2 (121930901): fatty acid-binding protein 2, intestinal [K08751]
* FABP3 (121916292): fatty acid-binding protein 3, muscle and heart [K08752]
* 121928603: fatty acid-binding protein 4, adipocyte [K08753]
* FABP5 (121927592): fatty acid-binding protein 5 [K08754]
* FABP6 (121920216): fatty acid-binding protein 6, ileal (gastrotropin) [K08755]
* FABP7 (121919992): fatty acid-binding protein 7, brain [K08756]
* APOA1 (121935513): apolipoprotein A-I [K08757]
* APOA2 (121915659): apolipoprotein A-II [K08758]
* APOC3 (121935112): apolipoprotein C-III [K08759]
* PLTP (121929931): phospholipid transfer protein [K08761]
* DBI (121920963): diazepam-binding inhibitor (GABA receptor modulator, acyl-CoA-binding protein) [K08762]
* OLR1 (121920979): oxidised low-density lipoprotein receptor 1 [K08763]
* SCP2 (121927882): sterol carrier protein 2 isoform X1 [K08764; EC 2.3.1.176]
* CPT1A (121924351): carnitine O-palmitoyltransferase 1, liver isoform isoform X1 [K08765; EC 2.3.1.21]
* CPT1C (121935133): LOW QUALITY PROTEIN: carnitine O-palmitoyltransferase 1, brain isoform [K08765; EC 2.3.1.21]
* 121922741: carnitine O-palmitoyltransferase 2 [K08766; EC 2.3.1.21]
* CPT2 (121927573): carnitine O-palmitoyltransferase 2 [K08766; EC 2.3.1.21]
* ANGPTL4 (121937085): angiopoietin-like 4 [K08767]
* PLIN1 (121935121): perilipin-1 [K08768]
* 121922677: aquaporin-7 [K08771]
* APOA5 (121935499): apolipoprotein A-V [K09025]
* 121920729: peroxisomal acyl-coenzyme A oxidase 2-like [K10214; EC 1.17.99.3]
* 121920730: peroxisomal acyl-coenzyme A oxidase 2-like [K10214; EC 1.17.99.3]
* 121924949: LOW QUALITY PROTEIN: peroxisomal acyl-coenzyme A oxidase 2-like [K10214; EC 1.17.99.3]
* 121930482: acyl-CoA 6-desaturase (Delta-6 desaturase) [K10226; EC 1.14.19.3]
* ACSBG1 (121934201): long-chain-fatty-acid--CoA ligase ACSBG1 isoform X1 [K15013; EC 6.2.1.3]
* ACSBG2 (121937315): long-chain-fatty-acid--CoA ligase ACSBG2 [K15013; EC 6.2.1.3]
* PLIN2 (121920616): perilipin-2 [K17284]
* CPT1B (121932122): carnitine O-palmitoyltransferase 1, muscle isoform [K19523; EC 2.3.1.21]
